Protein homeostasis > proteolysis > serine-type peptidase activities > S28-class serine carboxypeptidase
Beta vulgaris, MapMan bin assignment (PLAZA 5.0)

Identifier: 19.4.2.7
Parent bin: Protein homeostasis > proteolysis > serine-type peptidase activities

Genes assigned to this bin (9):
EL10Ac1g01673 EL10Ac3g06693 EL10Ac4g07644 EL10Ac4g08154 EL10Ac4g08157 EL10Ac4g08158 EL10Ac6g14946 EL10Ac7g16837 EL10As8g23845
